A KEGG organism pathway
Organism: Myotis daubentonii (Daubenton's bat) (Eukaryotes > Animals > Mammals > Chiroptera)
Projected from a reference pathway through KEGG orthologs, so not all of it need apply to this organism.

Interactions and regulation (reference wiring, genes placed by orthology)
* Key: -> activation, -| inhibition, => induced expression, =| repressed expression, --- binding, -+- dissociation, ..> indirect effect, -/- lost interaction, ... state change.
* HRAS -> BRAF/RAF1/ARAF
* BRAF/RAF1/ARAF -> MAP2K1/MAP2K2 (phosphorylation)
* MAP2K1/MAP2K2 -> MAPK1/MAPK3 (phosphorylation)
* MAPK1/MAPK3 -> RPS6KA5 (phosphorylation)
* FGFR3 ..> HRAS/KRAS/NRAS
* HRAS/KRAS/NRAS -> BRAF/RAF1/ARAF
* RASSF1 -/- HRAS/KRAS/NRAS
* DAPK1/DAPK3/DAPK2 -/- MAPK1/MAPK3
* 132211858 [CDKN2A] -/- MDM2
* MDM2 -| TP53
* CDKN1A -/- the complex of CDK4 + CCND1
* the complex of CDK4 + CCND1 phosphorylates RB1
* 132211858 [CDKN2A] -/- the complex of CDK4 + CCND1
* E2F1/E2F2/E2F3 -+- RB1
* EGF -> ERBB2; EGFR

Genes
* TYMP (132226835): thymidine phosphorylase [K00758; EC 2.4.2.4]
* MMP1 (132240620): matrix metalloproteinase-1 (interstitial collagenase) [K01388; EC 3.4.24.7]
* MMP2 (132217576): matrix metalloproteinase-2 (gelatinase A) [K01398; EC 3.4.24.24]
* CDK4 (132227827): cyclin-dependent kinase 4 isoform X1 [K02089; EC 2.7.11.22]
* HRAS (132241831): GTPase HRas isoform X1 [K02833]
* EGF (132214841): pro-epidermal growth factor isoform X1 [K04357]
* EGFR (132211195): epidermal growth factor receptor isoform X1 [K04361; EC 2.7.10.1]
* BRAF (132242840): serine/threonine-protein kinase B-raf isoform X1 [K04365; EC 2.7.11.1]
* RAF1 (132215436): RAF proto-oncogene serine/threonine-protein kinase isoform X1 [K04366; EC 2.7.11.1]
* MAP2K1 (132235370): dual specificity mitogen-activated protein kinase kinase 1 [K04368; EC 2.7.12.2]
* MAP2K2 (132235183): dual specificity mitogen-activated protein kinase kinase 2 isoform X1 [K04369; EC 2.7.12.2]
* MAPK1 (132222289): mitogen-activated protein kinase 1 [K04371; EC 2.7.11.24]
* MAPK3 (132232782): mitogen-activated protein kinase 3 [K04371; EC 2.7.11.24]
* MYC (132219747): myc proto-oncogene protein [K04377]
* RPS6KA5 (132230524): ribosomal protein S6 kinase alpha-5 isoform X1 [K04445; EC 2.7.11.1]
* TP53 (132218058): cellular tumor antigen p53 isoform X1 [K04451]
* CCND1 (132241301): G1/S-specific cyclin-D1 isoform X1 [K04503]
* ERBB2 (132218945): receptor tyrosine-protein kinase erbB-2 isoform X1 [K05083; EC 2.7.10.1]
* FGFR3 (132222491): fibroblast growth factor receptor 3 isoform X1 [K05094; EC 2.7.10.1]
* VEGFA (132237283): vascular endothelial growth factor A, long form [K05448]
* CDH1 (132217424): cadherin-1 isoform X1 [K05689]
* SRC (132239597): proto-oncogene tyrosine-protein kinase Src isoform X1 [K05704; EC 2.7.10.2]
* RB1 (132228354): retinoblastoma-associated protein [K06618]
* E2F3 (132230766): transcription factor E2F3 [K06620]
* 132211858: cyclin-dependent kinase inhibitor 2A [K06621]
* CDKN1A (132237414): cyclin-dependent kinase inhibitor 1 [K06625]
* MDM2 (132227896): E3 ubiquitin-protein ligase Mdm2 [K06643; EC 2.3.2.27]
* KRAS (132227384): GTPase KRas isoform X1 [K07827]
* NRAS (132221210): GTPase NRas [K07828]
* HBEGF (132235728): heparin-binding EGF-like growth factor [K08523]
* DAPK1 (132212053): death-associated protein kinase [K08803; EC 2.7.11.1]
* DAPK3 (132235193): death-associated protein kinase [K08803; EC 2.7.11.1]
* DAPK2 (132235875): death-associated protein kinase [K08803; EC 2.7.11.1]
* ARAF (132224643): serine/threonine-protein kinase A-Raf isoform X1 [K08845; EC 2.7.11.1]
* E2F2 (132231543): transcription factor E2F2 [K09389]
* RASSF1 (132215824): ras association domain-containing protein 1 isoform X1 [K09850]
* CXCL8 (132239435): interleukin-8 [K10030]
* THBS1 (132239155): thrombospondin-1 [K16857]
* E2F1 (132239525): transcription factor E2F1 [K17454]
* UPK3A (132225983): uroplakin-3a [K19520]

This pathway is Bladder cancer - Myotis daubentonii (Daubenton's bat).
KEGG pathway mdt05219
Class: Human Diseases > Cancer: specific types

The urothelium covers the luminal surface of almost the entire urinary tract, extending from the renal pelvis, through the ureter and bladder, to the proximal urethra. The majority of urothelial carcinoma are bladder carcinomas, and urothelial carcinomas of the renal pelvis and ureter account for only approximately 7% of the total. Urothelial tumours arise and evolve through divergent phenotypic pathways. Some tumours progress from urothelial hyperplasia to low-grade non-invasive superficial papillary tumours. More aggressive variants arise either from flat, high-grade carcinoma in situ (CIS) and progress to invasive tumours, or they arise de novo as invasive tumours. Low-grade papillary tumors frequently show a constitutive activation of the receptor tyrosine kinase-Ras pathway, exhibiting activating mutations in the HRAS and fibroblast growth factor receptor 3 (FGFR3) genes. In contrast, CIS and invasive tumors frequently show alterations in the TP53 and RB genes and pathways. Invasion and metastases are promoted by several factors that alter the tumour microenvironment, including the aberrant expression of E-cadherins (E-cad), matrix metalloproteinases (MMPs), angiogenic factors such as vascular endothelial growth factor (VEGF).
